Photosynthesis > photophosphorylation > cytochrome b6/f complex > component PetD/IV
Panicum hallii, MapMan bin assignment (PLAZA 5.0)

Identifier: 1.1.2.4
Parent bin: Photosynthesis > photophosphorylation > cytochrome b6/f complex

Genes assigned to this bin (1):
- Pahal.2G156800
